FAD biosynthesis in Parasphaerochaeta coccoides DSM 17374

Class: Cofactor biosynthesis. Proteins placed by automatic annotation (unreviewed entries).

Sub-pathway: FAD from FMN
Step 1 of 1: FAD synthase (EC 2.7.7.2). Genes: Spico_0597 (F4GK53)
  FMN + ATP + H(+) = FAD + diphosphate [RHEA:17237]
